# Solute transport > carrier-mediated transport > MFS superfamily > sugar transporter (SUT/SUC)

Organism: Physcomitrium patens
Source: MapMan bin assignment (MapMan store resource 542)

Genes assigned to this bin (6):
pp3c8_24670v3.1, pp3c15_20600v3.1, pp3c24_20510v3.1, pp3c2_3000v3.1, pp3c9_18850v3.1, pp3c1_32060v3.1

Identifier: 24.2.2.4
Parent bin: Solute transport > carrier-mediated transport > MFS superfamily
